Glutathione metabolism in Brucella daejeonensis

Class: Sulfur metabolism. Proteins placed by automatic annotation (unreviewed entries).

Member: glutathione gamma-glutamate hydrolase (EC 3.4.19.13); gamma-glutamyltransferase (EC 2.3.2.2). Genes: FHS76_003140 (A0A7W9AZ31)
  glutathione + H2O = L-cysteinylglycine + L-glutamate [RHEA:28807]
  an N-terminal (5-L-glutamyl)-[peptide] + an alpha-amino acid = 5-L-glutamyl amino acid + an N-terminal L-alpha-aminoacyl-[peptide] [RHEA:23904]
  an S-substituted glutathione + H2O = an S-substituted L-cysteinylglycine + L-glutamate [RHEA:59468]
